1,2-propanediol degradation in Cohnella thailandensis

Class: Polyol metabolism. Proteins placed by automatic annotation (unreviewed entries).

Member: phosphate propanoyltransferase (EC 2.3.1.222). Genes: H7B67_14410 (A0A841SYR2)
  propanoyl-CoA + phosphate = propanoyl phosphate + CoA [RHEA:28046]
